Acetyl-CoA biosynthesis in Macrococcus brunensis

Class: Metabolic intermediate biosynthesis. Proteins placed by automatic annotation (unreviewed entries).

Sub-pathway: acetyl-CoA from acetate
Step 1 of 2: acetate kinase (EC 2.7.2.1). Genes: ackA (ERX27_02060, A0A4R6BFI3)
  acetate + ATP = acetyl phosphate + ADP [RHEA:11352]
Step 2 of 2: phosphate acetyltransferase (EC 2.3.1.8). Genes: pta (ERX27_05760, A0A4V3BDE0)
  acetyl-CoA + phosphate = acetyl phosphate + CoA [RHEA:19521]
